Tetrahydrofolate biosynthesis in Mucilaginibacter yixingensis

Class: Cofactor biosynthesis. Proteins placed by automatic annotation (unreviewed entries).

Sub-pathway: 2-amino-4-hydroxy-6-hydroxymethyl-7,8-dihydropteridine diphosphate from 7,8-dihydroneopterin triphosphate
Step 3 of 4: dihydroneopterin aldolase (EC 4.1.2.25). Genes: C8P68_103188 (A0A2T5JB71)
  7,8-dihydroneopterin = 6-hydroxymethyl-7,8-dihydropterin + glycolaldehyde [RHEA:10540]

Sub-pathway: 5,6,7,8-tetrahydrofolate from 7,8-dihydrofolate
Step 1 of 1: dihydrofolate reductase (EC 1.5.1.3). Genes: C8P68_101572 (A0A2T5JFY4)
  (6S)-5,6,7,8-tetrahydrofolate + NADP(+) = 7,8-dihydrofolate + NADPH + H(+) [RHEA:15009]

Not placed at a step:
Other members. Genes: C8P68_101591 (A0A2T5JFZ8)
